Pentose phosphate pathway in Caenorhabditis latens

Class: Carbohydrate degradation. Proteins placed by automatic annotation (unreviewed entries).

Sub-pathway: D-ribose 5-phosphate from D-ribulose 5-phosphate (non-oxidative stage)
Step 1 of 1: ribose-5-phosphate isomerase (EC 5.3.1.6). Genes: FL83_12434 (A0A261BRG7)
  aldehydo-D-ribose 5-phosphate = D-ribulose 5-phosphate [RHEA:14657]

Sub-pathway: D-ribulose 5-phosphate from D-glucose 6-phosphate (oxidative stage)
Step 1 of 3: glucose-6-phosphate dehydrogenase (NADP(+)) (EC 1.1.1.49); glucose-6-phosphate dehydrogenase [NAD(P)(+)] (EC 1.1.1.363). Genes: FL83_21440 (A0A261A1N9)
  D-glucose 6-phosphate + NADP(+) = 6-phospho-D-glucono-1,5-lactone + NADPH + H(+) [RHEA:15841]
Step 2 of 3: 6-phosphogluconolactonase (EC 3.1.1.31). Genes: FL83_24036 (A0A260Z717)
  6-phospho-D-glucono-1,5-lactone + H2O = 6-phospho-D-gluconate + H(+) [RHEA:12556]
Step 3 of 3: phosphogluconate dehydrogenase (NADP(+)-dependent, decarboxylating) (EC 1.1.1.44). Genes: FL83_14019 (A0A261BP16)
  6-phospho-D-gluconate + NADP(+) = D-ribulose 5-phosphate + CO2 + NADPH [RHEA:10116]

Not placed at a step:
Other members. Genes: FL83_19213 (A0A261ANT3)
